Organism: Heterocephalus glaber
Source: Rat Genome Database Pathway Ontology annotations
Evidence codes: ISO sequence orthology

Genes annotated directly (3):
- Ldlr (low density lipoprotein receptor): ISO PMID:12969990
- Lmna (lamin A/C): ISO PMID:15205220
- Mmp1 (matrix metallopeptidase 1): ISO PMID:15662225

Pathway: atherosclerosis pathway
A pathway leading to the thickening of medium and large arteries. While lipoprotein related pathways are of interest, monogenic conditions such as those linked to mutations in the laminin gene may also provide clues regarding atherosclerosis pathways.
Identifier: PW:0000518
Parent terms: is a arterial occlusive disease pathway
